Ether lipid metabolism in Parabacteroides provencensis
Subsystem of 1944636.3 (emmamglass/ProbioticsAndWomensHealth), a genome-scale metabolic model of Parabacteroides provencensis. It holds 4 reactions and 4 genes.
The model file names no subsystems; reactions are grouped by the subsystem or pathway that their identifiers have in BiGG, VMH, KEGG or MetaCyc, so a group may be only a fragment of its pathway.
Gene identifiers with a prefix, such as fsi:Flexsi_0525, appear to be sequence matches in KEGG and can belong to other species.

reaction | equation | compartment | EC | gene rule | PMID
rxn33140_c: R07385 | Plasmenylethanolamine + H2O <=> 2-Acyl-1-(1-alkenyl)-sn-glycero-3-phosphate + H+ + Aminoethanol | cytosol | 3.1.4.4 | fsi:Flexsi_0525 or dex:HWD60_04795 | -
rxn31520_c: Plasmenylethanolamine ethanolamine phosphohydrolase | H2O + Plasmenylethanolamine <=> 1-Alkenyl-2-acylglycerol + H+ + Phosphoethanolamine | cytosol | 3.1.4.3 | bgl:bglu_2g01090 | -
rxn07264_c: Plasmanylcholine 2-acylhydrolase | 1-Radyl-2-acyl-sn-glycero-3-phosphocholine + H2O <=> 1-Alkyl-sn-glycero-3-phosphocholine + Carboxylic acid + H+ | cytosol | 3.1.1.4 | pdi:BDI_0074 | -
rxn07256_c: Plasmenylethanolamine 2-acylhydrolase | H2O + Plasmenylethanolamine <=> 1-Alkenylglycerophosphoethanolamine + Carboxylic acid + H+ | cytosol | 3.1.1.4 | pdi:BDI_0074 | -

Genes: fsi:Flexsi_0525, dex:HWD60_04795, bgl:bglu_2g01090, pdi:BDI_0074